A KEGG organism pathway
Organism: Enterobacter sp. FY-07 (Prokaryotes > Bacteria > Enterobacteria > Enterobacter)
Genes are placed on KEGG's reference pathway by orthology. The organism may not use every step.

[Reaction sequence 1 (genes listed for only part of it)]
1) L-Glutamate => 4-Aminobutanoate. Reaction R00261. No gene is listed for this step.
2) 4-Aminobutanoate <=> Succinate semialdehyde. 4-Aminobutanoate + 2-Oxoglutarate <=> Succinate semialdehyde + L-Glutamate (R01648, EC 2.6.1.19). Catalysed by 4-aminobutyrate aminotransferase: AKI40_0350.
3) Succinate semialdehyde => Succinate. Succinate semialdehyde + NAD+ + H2O <=> Succinate + NADH + H+ (R00713, EC 1.2.1.16, 1.2.1.24). Catalysed by succinate-semialdehyde dehydrogenase / glutarate-semialdehyde dehydrogenase: AKI40_0546; succinate-semialdehyde dehydrogenase: AKI40_3013. Alternatively: Succinate semialdehyde + NADP+ + H2O <=> Succinate + NADPH + H+ (R00714, EC 1.2.1.16, 1.2.1.79). Catalysed by succinate-semialdehyde dehydrogenase / glutarate-semialdehyde dehydrogenase: AKI40_0546; succinate-semialdehyde dehydrogenase: AKI40_3013.

[Further reactions]
- Acetyl-CoA <=> Acetoacetyl-CoA. 2 Acetyl-CoA <=> CoA + Acetoacetyl-CoA (R00238, EC 2.3.1.9). Catalysed by acetyl-CoA C-acetyltransferase: AKI40_0903, AKI40_3792.
- Acetoacetate <=> (R)-3-Hydroxybutanoate. (R)-3-Hydroxybutanoate + NAD+ <=> Acetoacetate + NADH + H+ (R01361, EC 1.1.1.30). Catalysed by 3-hydroxybutyrate dehydrogenase: AKI40_3794.
- Acetoacetate <=> Acetoacetyl-CoA. Succinyl-CoA + Acetoacetate <=> Succinate + Acetoacetyl-CoA (R00410, EC 2.8.3.5). Catalysed by 3-oxoacid CoA-transferase subunit A: AKI40_3790; 3-oxoacid CoA-transferase subunit B: AKI40_3791.
- Acetoacetyl-CoA <=> Acetoacetate. Acetoacetyl-CoA + Acetate <=> Acetoacetate + Acetyl-CoA (R01359, EC 2.8.3.8). Catalysed by acetate CoA-transferase: ydiF (AKI40_1898).
- Succinate <=> Fumarate. Quinone + Succinate <=> Hydroquinone + Fumarate (R02164, EC 1.3.5.1). Catalysed by succinate dehydrogenase flavoprotein subunit: sdhA (AKI40_2179); succinate dehydrogenase iron-sulfur subunit: sdhB (AKI40_2180); succinate dehydrogenase flavoprotein subunit: AKI40_4544; succinate dehydrogenase iron-sulfur subunit: AKI40_4545; succinate dehydrogenase subunit C: frdC (AKI40_4546); succinate dehydrogenase subunit D: frdD (AKI40_4547).
- Pyruvate => Acetyl-CoA. Acetyl-CoA + Formate <=> CoA + Pyruvate (R00212, EC 2.3.1.54). Catalysed by formate C-acetyltransferase: AKI40_2388.
- Pyruvate => (S)-2-Acetolactate. (S)-2-Acetolactate + CO2 <=> 2 Pyruvate (R00226, EC 2.2.1.6). Catalysed by acetolactate synthase I/II/III large subunit: AKI40_0023, AKI40_0779, ilvI (AKI40_4204), ilvG (AKI40_4818); acetolactate synthase I/III small subunit: AKI40_0024, ilvH (AKI40_4203); acetolactate synthase II small subunit: AKI40_4817.
- (S)-2-Acetolactate => (R)-Acetoin. (S)-2-Acetolactate <=> (R)-Acetoin + CO2 (R02948, EC 4.1.1.5). Catalysed by acetolactate decarboxylase: AKI40_0778.
- (R)-Acetoin <=> (R,R)-Butane-2,3-diol. (R,R)-Butane-2,3-diol + NAD+ <=> (R)-Acetoin + NADH + H+ (R02946, EC 1.1.1.4). Catalysed by meso-butanediol dehydrogenase / (S,S)-butanediol dehydrogenase / diacetyl reductase: budC (AKI40_0780).
- Diacetyl => (R)-Acetoin. (R)-Acetoin + NAD+ <=> Diacetyl + NADH + H+ (R02855, EC 1.1.1.303). Catalysed by meso-butanediol dehydrogenase / (S,S)-butanediol dehydrogenase / diacetyl reductase: budC.
- Diacetyl => (S)-Acetoin. Diacetyl + NADH + H+ <=> (S)-Acetoin + NAD+ (R09078, EC 1.1.1.304). Catalysed by meso-butanediol dehydrogenase / (S,S)-butanediol dehydrogenase / diacetyl reductase: budC.
- (S)-Acetoin <=> (S,S)-Butane-2,3-diol. (S,S)-Butane-2,3-diol + NAD+ <=> (S)-Acetoin + NADH + H+ (R03707, EC 1.1.1.76). Catalysed by meso-butanediol dehydrogenase / (S,S)-butanediol dehydrogenase / diacetyl reductase: budC.
- Pyruvate => Acetyl-CoA. 2 Reduced ferredoxin + Acetyl-CoA + CO2 + 2 H+ <=> 2 Oxidized ferredoxin + Pyruvate + CoA (R01196, EC 1.2.7.1). Catalysed by pyruvate-ferredoxin/flavodoxin oxidoreductase: AKI40_3047, AKI40_3274.
- Butanal => Butanoyl-CoA. Butanal + CoA + NAD+ <=> Butanoyl-CoA + NADH + H+ (R01172, EC 1.2.1.10). Catalysed by acetaldehyde dehydrogenase / alcohol dehydrogenase: AKI40_3351.
- Butanoyl-CoA <=> Butanoic acid. Butanoyl-CoA + Acetate <=> Butanoic acid + Acetyl-CoA (R01179, EC 2.8.3.8). Catalysed by acetate CoA-transferase: ydiF.
- Crotonoyl-CoA <=> (S)-3-Hydroxybutanoyl-CoA. (S)-3-Hydroxybutanoyl-CoA <=> Crotonoyl-CoA + H2O (R03026, EC 4.2.1.17). Catalysed by 3-hydroxyacyl-CoA dehydrogenase / enoyl-CoA hydratase / 3-hydroxybutyryl-CoA epimerase: fadJ (AKI40_1515); 3-hydroxyacyl-CoA dehydrogenase / enoyl-CoA hydratase / 3-hydroxybutyryl-CoA epimerase / enoyl-CoA isomerase: fadB (AKI40_4749).
- (S)-3-Hydroxybutanoyl-CoA <=> Acetoacetyl-CoA. (S)-3-Hydroxybutanoyl-CoA + NAD+ <=> Acetoacetyl-CoA + NADH + H+ (R01975, EC 1.1.1.35). Catalysed by 3-hydroxyacyl-CoA dehydrogenase / enoyl-CoA hydratase / 3-hydroxybutyryl-CoA epimerase: fadJ; 3-hydroxyacyl-CoA dehydrogenase / enoyl-CoA hydratase / 3-hydroxybutyryl-CoA epimerase / enoyl-CoA isomerase: fadB.
- (S)-3-Hydroxybutanoyl-CoA <=> (R)-3-Hydroxybutanoyl-CoA (R03276, EC 5.1.2.3). Catalysed by 3-hydroxyacyl-CoA dehydrogenase / enoyl-CoA hydratase / 3-hydroxybutyryl-CoA epimerase: fadJ; 3-hydroxyacyl-CoA dehydrogenase / enoyl-CoA hydratase / 3-hydroxybutyryl-CoA epimerase / enoyl-CoA isomerase: fadB.
- meso-2,3-Butanediol <=> (R)-Acetoin. meso-2,3-Butanediol + NAD+ <=> (R)-Acetoin + NADH + H+ (R10505, EC 1.1.1.-). Catalysed by meso-butanediol dehydrogenase / (S,S)-butanediol dehydrogenase / diacetyl reductase: budC.

[Compounds on the reference map, across all species]
Pyruvate; Acetyl-CoA; L-Glutamate; 2-Oxoglutarate; Succinate; Succinyl-CoA; Fumarate; Methanol; Butanoyl-CoA; Acetoacetate; Acetone; Succinate semialdehyde; Butanoic acid; Acetoacetyl-CoA; 4-Aminobutanoate; (S)-3-Hydroxy-3-methylglutaryl-CoA; (R)-Malate; Diacetyl; (R)-Acetoin; Crotonoyl-CoA; 4-Hydroxybutanoic acid; (R)-3-Hydroxybutanoate; (S)-3-Hydroxybutanoyl-CoA; Maleic acid; Butanal; (S)-Acetoin; Propan-2-ol; Vinylacetyl-CoA; Glutaconyl-1-CoA; Butanoylphosphate; 2-Hydroxyglutarate; (R,R)-Butane-2,3-diol; (S,S)-Butane-2,3-diol; 2-Hydroxyglutaryl-CoA; (R)-3-Hydroxybutanoyl-CoA; (R)-3-((R)-3-Hydroxybutanoyloxy)butanoate; (S)-2-Acetolactate; 1-Butanol; Poly-beta-hydroxybutyrate; 3-Butynoate; 3-Butyn-1-al; 3-Butyn-1-ol; 4-Hydroxybutyryl-CoA; Methyl acetate; meso-2,3-Butanediol; Propane; Butane

The pathway described above: Butanoate metabolism - Enterobacter sp. FY-07
KEGG pathway enf00650
Class: Metabolism > Carbohydrate metabolism

[Related pathways]
- Glycolysis / Gluconeogenesis; Citrate cycle (TCA cycle); Alanine, aspartate and glutamate metabolism; Arginine and proline metabolism; Pyruvate metabolism; Vitamin B6 metabolism
